A KEGG organism pathway
Organism: Sporolactobacillus terrae (Prokaryotes > Bacteria > Bacilli > Sporolactobacillus)
Derived from the reference map by orthology, which does not show that the pathway is active here.

## Genes
* C0679_10185: Ku protein [K10979]
* C0679_10175: ATP-dependent DNA ligase [K01971; EC 6.5.1.1]
* C0679_10180: DNA ligase [K01971; EC 6.5.1.1]

Name of this pathway: Non-homologous end-joining - Sporolactobacillus terrae
KEGG pathway stea03450
Class: Genetic Information Processing > Replication and repair

Nonhomologous end joining (NHEJ) eliminates DNA double-strand breaks (DSBs) by direct ligation. NHEJ involves binding of the KU heterodimer to double-stranded DNA ends, recruitment of DNA-PKcs (MRX complex in yeast), processing of ends, and recruitment of the DNA ligase IV (LIG4)-XRCC4 complex, which brings about ligation. A recent study shows that bacteria accomplish NHEJ using just two proteins (Ku and DNA ligase), whereas eukaryotes require many factors. NHEJ repairs DSBs at all stages of the cell cycle, bringing about the ligation of two DNA DSBs without the need for sequence homology, and so is error-prone.
